Galactose metabolism in Octadecabacter temperatus SB1
Subsystem of EMBL GEMs Octadecabacter temperatus SB1, a genome-scale metabolic model of Octadecabacter temperatus SB1. It holds 4 reactions and 1 gene.
The model file names no subsystems; reactions are grouped by the subsystem or pathway that their identifiers have in BiGG, VMH, KEGG or MetaCyc, so a group may be only a fragment of its pathway.

reaction | equation | compartment | EC | gene rule | PMID
Galactose 1 phosphate uridylyltransferase | Alpha-D-Galactose 1-phosphate + H+ + UTP <-> Diphosphate + UDPgalactose | cytosol | 2.7.7.64 | - | -
Raffinose galactohydrolase | H2O + Raffinose -> D-Galactose + Sucrose | cytosol | 3.2.1.22 | WP_049835541.1 | -
Beta-glucuronidase (tryptophanyl) | H2O + Tryptophanyl-beta-D-glucuronide -> D-Glucuronate + H+ + L-Tryptophan | cytosol | - | - | -
Glucuronosyltransferase (tryptophanyl) | L-Tryptophan + UDP-D-glucuronate <-> UDP + Tryptophanyl-beta-D-glucuronide | cytosol | - | - | -